# Protein homeostasis > ubiquitin-proteasome system > N-degron pathways > Pro/N-degron pathway > GID ubiquitination complex > component GID5

Organism: Brachypodium distachyon
Source: MapMan bin assignment (PLAZA 5.0)

Genes assigned to this bin (1):
- LOC100845629 (armadillo repeat-containing protein 8)

Identifier: 19.2.1.3.1.5
Parent bin: Protein homeostasis > ubiquitin-proteasome system > N-degron pathways > Pro/N-degron pathway > GID ubiquitination complex
